Pathway: RNA polymerase - Polynucleobacter paludilacus
KEGG pathway ppal03020
Organism: Polynucleobacter paludilacus (Prokaryotes > Bacteria > Betaproteobacteria > Polynucleobacter)
The steps and any description are KEGG's general ones. This genome's genes are matched to them by orthology.
Class: Genetic Information Processing > Transcription

Genes:
rpoB (AOC06_00265): DNA-directed RNA polymerase subunit beta [K03043; EC 2.7.7.6]
rpoC (AOC06_00270): DNA-directed RNA polymerase subunit beta' [K03046; EC 2.7.7.6]
rpoA (AOC06_00430): DNA-directed RNA polymerase subunit alpha [K03040; EC 2.7.7.6]
AOC06_05655: DNA-directed RNA polymerase subunit omega [K03060; EC 2.7.7.6]
